Lysine degradation - Orrella marina
KEGG pathway boz00310
Organism: Orrella marina (Prokaryotes > Bacteria > Betaproteobacteria > Orrella)
The steps and any description are KEGG's general ones. This genome's genes are matched to them by orthology.
Class: Metabolism > Amino acid metabolism

[Reactions]
  5-Oxopentanoate <=> Glutarate. 5-Oxopentanoate + NAD+ + H2O <=> Glutarate + NADH + H+ (R02401, EC 1.2.1.20). Catalysed by succinate-semialdehyde dehydrogenase / glutarate-semialdehyde dehydrogenase: DBV39_14120, DBV39_01425.
  Glutarate => Glutaryl-CoA. Glutarate + Succinyl-CoA <=> Glutaryl-CoA + Succinate (R13035, EC 2.8.3.-). Catalysed by glutaryl-CoA transferase: DBV39_17770, DBV39_05180.
  Glutaryl-CoA => Crotonoyl-CoA. Glutaryl-CoA + Electron-transferring flavoprotein <=> Crotonoyl-CoA + Reduced electron-transferring flavoprotein + CO2 (R02488, EC 1.3.8.6). Catalysed by glutaryl-CoA dehydrogenase: DBV39_08050.
  Acetoacetyl-CoA => Acetyl-CoA. 2 Acetyl-CoA <=> CoA + Acetoacetyl-CoA (R00238, EC 2.3.1.9). Catalysed by acetyl-CoA C-acetyltransferase: DBV39_05170, DBV39_15740, DBV39_03505, DBV39_08500.
  [Dihydrolipoyllysine-residue succinyltransferase] S-glutaryldihydrolipoyllysine => Glutaryl-CoA. Glutaryl-CoA + Enzyme N6-(dihydrolipoyl)lysine <=> CoA + [Dihydrolipoyllysine-residue succinyltransferase] S-glutaryldihydrolipoyllysine (R02571, EC 2.3.1.61). Catalysed by 2-oxoglutarate dehydrogenase E2 component (dihydrolipoamide succinyltransferase): DBV39_09070.
  Enzyme N6-(dihydrolipoyl)lysine => Enzyme N6-(lipoyl)lysine. Enzyme N6-(dihydrolipoyl)lysine + NAD+ <=> Enzyme N6-(lipoyl)lysine + NADH + H+ (R07618, EC 1.8.1.4). Catalysed by dihydrolipoyl dehydrogenase: lpdA (DBV39_09065), DBV39_05435, lpdA (DBV39_03460).
  D-Lysine <=> 6-Amino-2-oxohexanoate. D-Lysine + 2-Oxo acid <=> 6-Amino-2-oxohexanoate + D-Amino acid (R02851, EC 2.6.1.21). Catalysed by D-alanine transaminase: DBV39_13670.
  4-Trimethylammoniobutanal => 4-Trimethylammoniobutanoate. 4-Trimethylammoniobutanal + NAD+ + H2O <=> 4-Trimethylammoniobutanoate + NADH + H+ (R03283, EC 1.2.1.3). Catalysed by aldehyde dehydrogenase (NAD+): DBV39_03005.
